Organism: Saccharothrix australiensis. Proteins placed by automatic annotation (unreviewed entries).

Sub-pathway: L-seryl-tRNA(Sec) from L-serine and tRNA(Sec)
Step 1 of 1: serine--tRNA ligase (EC 6.1.1.11). Genes: serS (C8E97_0472, A0A495VRJ5)
  tRNA(Sec) + L-serine + ATP = L-seryl-tRNA(Sec) + AMP + diphosphate + H(+) [RHEA:42580]
  tRNA(Ser) + L-serine + ATP = L-seryl-tRNA(Ser) + AMP + diphosphate + H(+) [RHEA:12292]

Sub-pathway: selenocysteinyl-tRNA(Sec) from L-seryl-tRNA(Sec) (bacterial route)
Step 1 of 1: L-seryl-tRNA(Sec) selenium transferase (EC 2.9.1.1). Genes: selA (C8E97_4450, A0A495W350)
  L-seryl-tRNA(Sec) + selenophosphate + H(+) = L-selenocysteinyl-tRNA(Sec) + phosphate [RHEA:22728]

Pathway: selenocysteinyl-tRNA(Sec) biosynthesis (aminoacyl-trna biosynthesis) in Saccharothrix australiensis.
